Organism: Fulvimonas soli. Proteins placed by automatic annotation (unreviewed entries).

Member: phosphogluconate dehydratase (EC 4.2.1.12). Genes: edd (C7456_102192, A0A316IFU0)
  6-phospho-D-gluconate = 2-dehydro-3-deoxy-6-phospho-D-gluconate + H2O [RHEA:17277]

Pathway: Entner-Doudoroff pathway (carbohydrate metabolism) in Fulvimonas soli.
